Organism: Methylococcus geothermalis. Proteins placed by automatic annotation (unreviewed entries).

Sub-pathway: ADP-L-glycero-beta-D-manno-heptose from D-glycero-beta-D-manno-heptose 7-phosphate
Step 3 of 4: D-glycero-beta-D-manno-heptose 1-phosphate adenylyltransferase (EC 2.7.7.70); D-glycero-beta-D-manno-heptose-7-phosphate kinase (EC 2.7.1.167). Genes: hldE (GNH96_10445, A0A858Q8X6)
  D-glycero-beta-D-manno-heptose 1-phosphate + ATP + H(+) = ADP-D-glycero-beta-D-manno-heptose + diphosphate [RHEA:27465]
  D-glycero-beta-D-manno-heptose 7-phosphate + ATP = D-glycero-beta-D-manno-heptose 1,7-bisphosphate + ADP + H(+) [RHEA:27473]

Pathway: ADP-L-glycero-beta-D-manno-heptose biosynthesis (nucleotide-sugar biosynthesis) in Methylococcus geothermalis.
